Triacylglycerol biosynthesis in Talaromyces amestolkiae

Class: Glycerolipid metabolism. Proteins placed by automatic annotation (unreviewed entries).

Member: diacylglycerol O-acyltransferase (EC 2.3.1.20). Genes: BHQ10_010355 (A0A364LEX1)
  an acyl-CoA + a 1,2-diacyl-sn-glycerol = a triacyl-sn-glycerol + CoA [RHEA:10868]
